Protein modification > lipidation > Cys-linked prenylation > farnesylcysteine recycling > farnesol kinase *(FOLK)
Solanum tuberosum, MapMan bin assignment (Mercator4 v7, UniTato)

Identifier: 18.3.3.2.3
Parent bin: Protein modification > lipidation > Cys-linked prenylation > farnesylcysteine recycling

Genes assigned to this bin (1):
- Soltu.DM.09G012290
